Path2Models BMID000000141242: Inositol phosphate metabolism
Organism: Helicobacter acinonychis (strain Sheeba)
1 reaction and 1 gene.
The model assigns no subsystems; reactions are grouped by the KEGG pathway of their KEGG reaction, so a group may be only a fragment of its pathway. Arrows are two-way because the pipeline did not curate directions.

1. D-glyceraldehyde-3-phosphate aldose-ketose-isomerase, EC 5.3.1.1
   glycerone phosphate <=> D-glyceraldehyde 3-phosphate  (intracellular)
   Genes: HAC_RS01715 [Hac_0379]
   KEGG R01015